# Carubv10028300m.g targets

Organism: Capsella rubella
Source: PlantRegMap
Method: promoter motif matches that lie in conserved elements or pass the FunTFBS conservation filter

Targets with a functional binding site (FunTFBS) (44):
Carubv10000594m.g, Carubv10001147m.g, Carubv10001787m.g, Carubv10002006m.g, Carubv10005128m.g, Carubv10005498m.g, Carubv10005896m.g, Carubv10005975m.g, Carubv10007095m.g, Carubv10007240m.g, Carubv10008568m.g, Carubv10009310m.g, Carubv10009438m.g, Carubv10009624m.g, Carubv10009665m.g, Carubv10010265m.g, Carubv10010475m.g, Carubv10010546m.g, Carubv10010948m.g, Carubv10011005m.g, Carubv10012348m.g, Carubv10012800m.g, Carubv10013121m.g, Carubv10013177m.g, Carubv10013241m.g,
Carubv10014031m.g, Carubv10014465m.g, Carubv10014683m.g, Carubv10015564m.g, Carubv10015814m.g, Carubv10016059m.g, Carubv10016067m.g, Carubv10016535m.g, Carubv10017752m.g, Carubv10018306m.g, Carubv10018672m.g, Carubv10018970m.g, Carubv10020218m.g, Carubv10020862m.g, Carubv10022350m.g, Carubv10023806m.g, Carubv10025143m.g, Carubv10025710m.g, Carubv10026873m.g

Targets with a motif in a conserved element (140):
Carubv10000080m.g, Carubv10000353m.g, Carubv10000420m.g, Carubv10001111m.g, Carubv10001204m.g, Carubv10001231m.g, Carubv10001313m.g, Carubv10001557m.g, Carubv10001604m.g, Carubv10001695m.g, Carubv10001868m.g, Carubv10002102m.g, Carubv10002138m.g, Carubv10002171m.g, Carubv10002359m.g, Carubv10002405m.g, Carubv10002439m.g, Carubv10002455m.g, Carubv10002679m.g, Carubv10002980m.g, Carubv10003243m.g, Carubv10003462m.g, Carubv10003666m.g, Carubv10003731m.g, Carubv10004038m.g,
Carubv10004543m.g, Carubv10004964m.g, Carubv10005742m.g, Carubv10005830m.g, Carubv10006060m.g, Carubv10006528m.g, Carubv10006542m.g, Carubv10006618m.g, Carubv10006901m.g, Carubv10007017m.g, Carubv10007145m.g, Carubv10007259m.g, Carubv10007338m.g, Carubv10007542m.g, Carubv10007650m.g, Carubv10008128m.g, Carubv10008142m.g, Carubv10008158m.g, Carubv10008180m.g, Carubv10008321m.g, Carubv10008801m.g, Carubv10008838m.g, Carubv10009122m.g, Carubv10009572m.g, Carubv10010142m.g,
Carubv10010300m.g, Carubv10010702m.g, Carubv10010732m.g, Carubv10010925m.g, Carubv10011205m.g, Carubv10011304m.g, Carubv10011307m.g, Carubv10011490m.g, Carubv10011559m.g, Carubv10011901m.g, Carubv10011964m.g, Carubv10011993m.g, Carubv10012045m.g, Carubv10012145m.g, Carubv10012200m.g, Carubv10012486m.g, Carubv10012753m.g, Carubv10012765m.g, Carubv10013178m.g, Carubv10013541m.g, Carubv10013595m.g, Carubv10013671m.g, Carubv10013779m.g, Carubv10013964m.g, Carubv10014117m.g,
Carubv10014136m.g, Carubv10014187m.g, Carubv10014542m.g, Carubv10014661m.g, Carubv10014755m.g, Carubv10015464m.g, Carubv10015698m.g, Carubv10015770m.g, Carubv10015926m.g, Carubv10016091m.g, Carubv10016203m.g, Carubv10016209m.g, Carubv10016603m.g, Carubv10016719m.g, Carubv10016779m.g, Carubv10016999m.g, Carubv10017122m.g, Carubv10017835m.g, Carubv10017964m.g, Carubv10018017m.g, Carubv10018180m.g, Carubv10018215m.g, Carubv10018216m.g, Carubv10018326m.g, Carubv10018454m.g,
Carubv10018759m.g, Carubv10018843m.g, Carubv10018998m.g, Carubv10019221m.g, Carubv10019491m.g, Carubv10019724m.g, Carubv10020037m.g, Carubv10020195m.g, Carubv10020404m.g, Carubv10020779m.g, Carubv10020865m.g, Carubv10020903m.g, Carubv10021285m.g, Carubv10021365m.g, Carubv10021648m.g, Carubv10021795m.g, Carubv10022881m.g, Carubv10023400m.g, Carubv10023422m.g, Carubv10023556m.g, Carubv10024671m.g, Carubv10024772m.g, Carubv10025275m.g, Carubv10025488m.g, Carubv10025510m.g,
Carubv10025659m.g, Carubv10025703m.g, Carubv10025849m.g, Carubv10025880m.g, Carubv10025984m.g, Carubv10026272m.g, Carubv10026460m.g, Carubv10026867m.g, Carubv10026955m.g, Carubv10027134m.g, Carubv10027443m.g, Carubv10027708m.g, Carubv10028224m.g, Carubv10028331m.g, Carubv10028654m.g
